chlorogenic acid biosynthesis II

Organism: Solanum tuberosum
Source: PotatoCyc table of 20230103 (computationally predicted pathway/genome database)

Steps:
1. L-quinate + (E)-4-coumaroyl-CoA => trans-5-O-(4-coumaroyl)-D-quinate + coenzyme A (EC 2.3.1.133; RXN-2601)
   no enzyme is linked to this step in the database
2. H+ + trans-5-O-(4-coumaroyl)-D-quinate + dioxygen + NADPH => chlorogenate + H2O + NADP+ (EC 1.14.13.36; 1.14.13.36-RXN)
   enzyme: trans-5-O-(4-coumaroyl)-D-quinate,NADPH:oxygen oxidoreductase (3-hydroxylating), encoded by Soltu.DM.01G006490, Soltu.DM.01G006500, Soltu.DM.04G023080, Soltu.DM.10G029960, Soltu.DM.10G029970, Soltu.DM.10G029990, Soltu.DM.10G030000, Soltu.DM.10G030030, Soltu.DM.10G030040, Soltu.DM.10G030050, Soltu.DM.10G030060, Soltu.DM.12G007320
3. shikimate + (E)-4-coumaroyl-CoA => 4-coumaroylshikimate + coenzyme A (EC 2.3.1.133; 2.3.1.133-RXN)
   enzyme: shikimate O-hydroxycinnamoyltransferase, encoded by Soltu.DM.01G046460, Soltu.DM.01G046480, Soltu.DM.02G006510, Soltu.DM.02G006530, Soltu.DM.02G009000, Soltu.DM.03G018100, Soltu.DM.03G031830, Soltu.DM.05G022670, Soltu.DM.05G022690, Soltu.DM.05G022700, Soltu.DM.07G014230, Soltu.DM.08G002950, Soltu.DM.08G023980, Soltu.DM.09G000540, Soltu.DM.10G017770, Soltu.DM.12G004150
4. 4-coumaroylshikimate + NADPH + dioxygen + H+ => 5-O-caffeoylshikimate + NADP+ + H2O (EC 1.14.13.36; RXN-2581)
   enzyme: p-coumaroyl ester 3'-hydroxylase, encoded by Soltu.DM.04G023080, Soltu.DM.10G030010, Soltu.DM.12G007320

Genes (29): Soltu.DM.01G006490, Soltu.DM.01G006500, Soltu.DM.04G023080, Soltu.DM.10G029960, Soltu.DM.10G029970, Soltu.DM.10G029990, Soltu.DM.10G030000, Soltu.DM.10G030030, Soltu.DM.10G030040, Soltu.DM.10G030050, Soltu.DM.10G030060, Soltu.DM.12G007320, Soltu.DM.01G046460, Soltu.DM.01G046480, Soltu.DM.02G006510, Soltu.DM.02G006530, Soltu.DM.02G009000, Soltu.DM.03G018100, Soltu.DM.03G031830, Soltu.DM.05G022670, Soltu.DM.05G022690, Soltu.DM.05G022700, Soltu.DM.07G014230, Soltu.DM.08G002950, Soltu.DM.08G023980, Soltu.DM.09G000540, Soltu.DM.10G017770, Soltu.DM.12G004150, Soltu.DM.10G030010

Identifier: PWY-6040
Pathway class: Cinnamate Biosynthesis
Evidence in the reference record: computational

Summary (from the reference record of this pathway):
Chlorogenic acid 5-O-caffeoyl-D-quinic acid of the most widespread hydroxycinnamic acid derivatives in the plant kingdom. Their physiological roles include defense, disease resistance and role in growth regulation [PMID 2821918]. The reaction is strictly dependent on molecular oxygen and on NADPH as reducing cofactor. only one enzyme species which is responsible for the hydroxylation of the 5-O-(4-coumaric) esters of both D-quinate and shikimate. The activity of this enzyme is greatly increased by in vivo irradiation of the cells with blue/uv light. Biosynthesis of the predominant caffeic acid conjugates in carrot Daucus carota cells occurs via the corresponding 4-coumaric acid esters. Thus, in this system, 5-O-(4-coumaroyl)-D-quinate can be seen as the final intermediate in the chlorogenic acid pathway.
